Organism: Aphis glycines. Proteins placed by automatic annotation (unreviewed entries).

Sub-pathway: acetoacetate and fumarate from L-phenylalanine
Step 1 of 6: phenylalanine 4-monooxygenase (EC 1.14.16.1). Genes: AGLY_009515 (A0A6G0TIY3)
  (6R)-L-erythro-5,6,7,8-tetrahydrobiopterin + L-phenylalanine + O2 = (4aS,6R)-4a-hydroxy-L-erythro-5,6,7,8-tetrahydrobiopterin + L-tyrosine [RHEA:20273]
Step 6 of 6: fumarylacetoacetase (EC 3.7.1.2). Genes: AGLY_007336 (A0A6G0TQI7)
  4-fumarylacetoacetate + H2O = acetoacetate + fumarate + H(+) [RHEA:10244]

Pathway: L-phenylalanine degradation (amino-acid degradation) in Aphis glycines.
